One subsystem of AGORA2 Lactobacillus frumenti DSM 13145, a genome-scale metabolic model of Lactobacillus frumenti DSM 13145, version 2.01: 98 reactions and 113 genes.
Reactions are grouped by the subsystem they have in other AGORA2 strains.

- ATP + Water -> ADP + proton + hydrogenphosphate in the cytoplasm. Demand for ATP, Cytosolic, no gene assigned.
- -> DNA replication in the cytoplasm. DNA replication, encoded by unknown gene and (FD27_RS05075 or FD27_RS04825) and FD27_RS05230 and FD27_RS05100 and FD27_RS04005 and FD27_RS01525 and FD27_RS03115 and FD27_RS03985 and unknown gene and FD27_RS04010 and FD27_RS04640 and FD27_RS05155 and FD27_RS06220 and FD27_RS03990 and FD27_RS05105 and FD27_RS03110 and FD27_RS06900 and FD27_RS05040 and FD27_RS05250 and FD27_RS04020 and FD27_RS05245 and FD27_RS06295 and FD27_RS01495.
- -> Protein biosynthesis in the cytoplasm. Protein biosynthesis, encoded by FD27_RS06780 and FD27_RS06255 and FD27_RS02925 and FD27_RS02950 and FD27_RS07210 and FD27_RS06885 and FD27_RS02940 and FD27_RS06670 and FD27_RS02975 and FD27_RS03860 and FD27_RS06775 and FD27_RS02970 and FD27_RS01370 and FD27_RS04025 and FD27_RS05030 and FD27_RS02900 and FD27_RS03010 and FD27_RS04015 and FD27_RS06890 and (FD27_RS06745 or FD27_RS01340) and FD27_RS00300 and FD27_RS00420 and FD27_RS03000 and FD27_RS04530 and FD27_RS06165 and FD27_RS01360 and FD27_RS03015 and FD27_RS01375 and FD27_RS00750 and FD27_RS07005 and FD27_RS03090 and FD27_RS02985 and FD27_RS04980 and (FD27_RS06070 or FD27_RS02990) and FD27_RS00445 and FD27_RS03085 and FD27_RS06835 and FD27_RS06705 and FD27_RS02945 and FD27_RS04650 and FD27_RS06660 and FD27_RS03135 and FD27_RS02955 and FD27_RS02905 and FD27_RS02980 and FD27_RS03050 and FD27_RS01320 and FD27_RS02995 and FD27_RS02960 and FD27_RS02965 and FD27_RS03005 and FD27_RS00200 and FD27_RS04965 and FD27_RS04035 and FD27_RS06190 and FD27_RS03020 and FD27_RS02920 and FD27_RS06290 and unknown gene and FD27_RS03125 and (FD27_RS03895 or FD27_RS00595) and FD27_RS03060 and FD27_RS03980 and FD27_RS03045 and FD27_RS04315 and FD27_RS05035 and FD27_RS04785 and FD27_RS00170 and FD27_RS03040 and FD27_RS00775 and FD27_RS02930 and FD27_RS03620 and FD27_RS03545 and FD27_RS04645 and FD27_RS08460 and FD27_RS02935 and FD27_RS03130.
- -> RNA transcription in the cytoplasm. RNA transcription, encoded by FD27_RS05045 and unknown gene and FD27_RS04835 and FD27_RS03975 and (FD27_RS02880 or FD27_RS03365) and FD27_RS05170 and FD27_RS04070 and FD27_RS06225 and FD27_RS02885 and FD27_RS04075 and unknown gene and FD27_RS06175 and FD27_RS03055.
Boundary reactions, cytoplasm, leaves the system: 4-Hydroxy-benzyl alcohol; 5-deoxyribose; teichuronic acid (GlcA + GalNac, 45 repeating unit).
Boundary reactions, extracellular, both ways: 1,2-Diacyl-sn-glycerol (dioctadecanoyl, n-C18:0); meso-2,6-Diaminoheptanedioate; Acetate; Acetaldehyde; N-acetyl-D-glucosamine; D-alanine; Arbutin; L-arginine; Arsenobetaine; L-aspartate; calcium(2+); Cadmium; cellobiose; Chloride; Carbon dioxide; Co2+; Cu2+; L-cysteine; Diacetyl; Ethanol; Fe2+; Fe3+; Folate; D-Fructose; D-Galactose; galactitol; D-Glucosamine; D-glucose; L-glutamine; L-glutamate; Glycine; glycine betaine; Glycerol 3-phosphate; Oxidized glutathione; proton; Water; Hg2+; L-histidine; Hypoxanthine; L-isoleucine; potassium; D-lactate; L-lactate; L-leucine; L-lysine; Maltose; D-Mannose; mannotriose (beta-1,4); Melibiose; D-Methionine; L-methionine; L-methionine-R-sulfoxide; L-Methionine Sulfoxide; magnesium; Mn2+; D-Mannitol; Menaquinone 7; Sodium; Nicotinate; Ammonium; O2; Ornithine; Lead; L-phenylalanine; Protoheme; hydrogenphosphate; (R)-Pantothenate; L-proline; Putrescine; Ubiquinone-8; Raffinose; D-ribose; Riboflavin; Salicin; D-glucitol; D-serine; L-serine; Siroheme; sulfate; Spermidine; Succinate; Sucrose; Thiamin; Trehalose; L-tryptophan; uracil; L-valine; Xanthine; Zinc.
Boundary reactions, cytoplasm, both ways: Produced biomass; Peptidoglycan polymer (n-1 subunits).

Subsystem: Exchange/demand reaction